Organism: Amborella trichopoda. PlantSEED functional roles with their genes and reactions; genes were assigned by protein similarity to curated Arabidopsis enzymes.

Ethanolamine kinase (EC 2.7.1.82)
  genes: evm_27.model.AmTr_v1.0_scaffold00081.65
  ATP + Aminoethanol <=> ADP + H+ + Phosphoethanolamine
Ethanolamine-phosphate cytidylyltransferase (EC 2.7.7.14)
  genes: evm_27.model.AmTr_v1.0_scaffold00077.220, evm_27.model.AmTr_v1.0_scaffold00025.244, evm_27.model.AmTr_v1.0_scaffold00149.26
  CTP + H+ + Phosphoethanolamine <=> PPi + CDPethanolamine
Ethanolaminephosphotransferase (EC 2.7.8.1)
  genes: evm_27.model.AmTr_v1.0_scaffold00006.249, evm_27.model.AmTr_v1.0_scaffold00019.94
  CDPethanolamine + 1,2-Diacyl-sn-glycerol <=> CMP + H+ + L-1-PHOSPHATIDYL-ETHANOLAMINE
Phosphatidylserine decarboxylase (EC 4.1.1.65)
  genes: evm_27.model.AmTr_v1.0_scaffold00106.131, evm_27.model.AmTr_v1.0_scaffold00071.20
  H+ + L-1-PHOSPHATIDYL-SERINE <=> CO2 + L-1-PHOSPHATIDYL-ETHANOLAMINE

PlantSEED subsystem: Phosphatidylethanolamine biosynthesis.
Class: Lipids
MetaCyc pathways covered: phosphatidylethanolamine biosynthesis I; phosphatidylethanolamine biosynthesis II